Pyruvate metabolism in Collinsella aerofaciens ERR2221153
Subsystem of AGORA2 Collinsella aerofaciens ERR2221153, a genome-scale metabolic model of Collinsella aerofaciens ERR2221153, version 2.01. It holds 15 reactions and 17 genes.

1. aldehyde dehydrogenase (aminoacetaldehyde, nad[c]), EC 1.2.1.3
   Aminoacetaldehyde + H2O + NAD+ <-> Glycine + 2 H+ + NADH  (cytosol)
   Genes: ERR2221153.contigs.RAST.CDS.432 or ERR2221153.contigs.RAST.CDS.448

2. acetaldehyde dehydrogenase (acetylating), EC 1.2.1.10
   Acetaldehyde + CoA + NAD+ <-> Acetyl-CoA + H+ + NADH  (cytosol)
   Genes: ERR2221153.contigs.RAST.CDS.761

3. Pyruvate-flavodoxin oxidoreductase (EC 1.2.7.-), EC 1.2.7.1
   Acetyl-CoA + CO2 + Reduced ferredoxin <-> CoA + Oxidized ferredoxin + H+ + Pyruvate  (cytosol)
   Genes: ERR2221153.contigs.RAST.CDS.1287

4. D-Lactate Dehydrogenase, EC 1.1.1.28
   D-lactate + NAD+ <-> H+ + NADH + Pyruvate  (cytosol)

5. pyruvate formate lyase, EC 2.3.1.54
   CoA + Pyruvate -> Acetyl-CoA + Formate  (cytosol)
   Genes: (ERR2221153.contigs.RAST.CDS.1827 or ERR2221153.contigs.RAST.CDS.1828) or ERR2221153.contigs.RAST.CDS.1821

6. phosphotransacetylase, EC 2.3.1.8
   Acetyl-CoA + phosphate <-> Acetyl phosphate + CoA  (cytosol)
   Genes: ERR2221153.contigs.RAST.CDS.1786 or ERR2221153.contigs.RAST.CDS.1613

7. acetate kinase, EC 2.7.2.1
   Acetate + ATP <-> Acetyl phosphate + ADP  (cytosol)
   Genes: ERR2221153.contigs.RAST.CDS.1614 or ERR2221153.contigs.RAST.CDS.1615

8. acylphosphatase (2), EC 3.6.1.7
   Acetyl phosphate + H2O -> Acetate + H+ + phosphate  (cytosol)
   Genes: ERR2221153.contigs.RAST.CDS.1709

9. Formate-hydrogen lyase, EC 1.2.1.2, 1.12.1.2
   Formate + H+ -> CO2 + Hydrogen  (cytosol)

10. alcohol dehydrogenase (glycerol), EC 1.1.1.1
   D-Glyceraldehyde + H+ + NADH <-> Glycerol + NAD+  (cytosol)
   Genes: ERR2221153.contigs.RAST.CDS.761 or ERR2221153.contigs.RAST.CDS.431

11. Hydroxyacylglutathione Hydrolase, EC 3.1.2.6
   H2O + (R)-S-lactoylglutathionate(1-) -> Reduced glutathione + H+ + D-lactate  (cytosol)
   Genes: ERR2221153.contigs.RAST.CDS.483

12. L-Lactate dehydrogenase, irreversible
   2 Ferricytochrome c + L-lactate -> 2 Ferrocytochrome C + 2 H+ + Pyruvate  (cytosol)
   Genes: ERR2221153.contigs.RAST.CDS.1663 or ERR2221153.contigs.RAST.CDS.1247

13. L-Lactate dehydrogenase (ubiquinone), EC 1.1.2.3
   L-lactate + Ubiquinone-8 -> Pyruvate + Ubiquinol-8  (cytosol)
   Genes: ERR2221153.contigs.RAST.CDS.1663 or ERR2221153.contigs.RAST.CDS.1247

14. L-Lactate dehydrogenase (menaquinone), EC 1.1.2.3
   L-lactate + Menaquinone 8 -> Menaquinol 8 + Pyruvate  (cytosol)
   Genes: ERR2221153.contigs.RAST.CDS.1663 or ERR2221153.contigs.RAST.CDS.1247

15. phosphoenolpyruvate carboxylase, reversible, EC 4.1.1.31
   H+ + Oxaloacetate + phosphate <-> CO2 + H2O + Phosphoenolpyruvate  (cytosol)
   Genes: ERR2221153.contigs.RAST.CDS.1171